3-deoxy-D-manno-octulosonate biosynthesis in Halomonas eurihalina

Class: Carbohydrate biosynthesis. Proteins placed by automatic annotation (unreviewed entries).

Sub-pathway: 3-deoxy-D-manno-octulosonate from D-ribulose 5-phosphate
Step 2 of 3: 3-deoxy-8-phosphooctulonate synthase (EC 2.5.1.55). Genes: kdsA (FZZ93_09875, A0A5D9D9P9)
  D-arabinose 5-phosphate + phosphoenolpyruvate + H2O = 3-deoxy-alpha-D-manno-2-octulosonate-8-phosphate + phosphate [RHEA:14053]
